LPS core biosynthesis in Comamonas antarctica

Class: Bacterial outer membrane biogenesis. Proteins placed by automatic annotation (unreviewed entries).

Member: lipid IVA 3-deoxy-D-manno-octulosonic acid transferase (EC 2.4.99.12). Genes: HUK68_09185 (A0A6N1X1A5)
  lipid IVA (E. coli) + CMP-3-deoxy-beta-D-manno-octulosonate = alpha-Kdo-(2->6)-lipid IVA (E. coli) + CMP + H(+) [RHEA:28066]
